# Chloroalkane and chloroalkene degradation - Georhizobium profundi
KEGG pathway abaw00625
Organism: Georhizobium profundi (Prokaryotes > Bacteria > Alphaproteobacteria > Georhizobium)
Projected from a reference pathway through KEGG orthologs, so not all of it need apply to this organism.
Class: Metabolism > Xenobiotics biodegradation and metabolism

## Reactions
- Chloroacetaldehyde => Chloroacetic acid. Chloroacetaldehyde + NAD+ + H2O <=> Chloroacetic acid + NADH + H+ (R05286, EC 1.2.1.3). Catalysed by aldehyde dehydrogenase (NAD+): D5400_06935, D5400_10060.
- Chloroacetic acid => Glycolate. Chloroacetic acid + H2O <=> Glycolate + Hydrochloric acid (R05287, EC 3.8.1.2, 3.8.1.3). Catalysed by 2-haloacid dehalogenase: D5400_16745, D5400_17230; haloacetate dehalogenase: D5400_02040.
- trans-3-Chloro-2-propene-1-ol => trans-3-Chloroallyl aldehyde. trans-3-Chloro-2-propene-1-ol + NAD+ <=> trans-3-Chloroallyl aldehyde + NADH + H+ (R05233, EC 1.1.1.1). Catalysed by S-(hydroxymethyl)glutathione dehydrogenase / alcohol dehydrogenase: D5400_04090, D5400_12420.
- trans-3-Chloroallyl aldehyde => trans-3-Chloroacrylic acid. trans-3-Chloroallyl aldehyde + H2O <=> trans-3-Chloroacrylic acid + 2 H+ (R05237, EC 1.2.1.3). Catalysed by aldehyde dehydrogenase (NAD+): D5400_06935, D5400_10060.
- cis-3-Chloro-2-propene-1-ol => cis-3-Chloroallyl aldehyde. cis-3-Chloro-2-propene-1-ol + NAD+ <=> cis-3-Chloroallyl aldehyde + NADH + H+ (R05234, EC 1.1.1.1). Catalysed by S-(hydroxymethyl)glutathione dehydrogenase / alcohol dehydrogenase: D5400_04090, D5400_12420.
- cis-3-Chloroallyl aldehyde => cis-3-Chloroacrylic acid. cis-3-Chloroallyl aldehyde + H2O <=> cis-3-Chloroacrylic acid + 2 H+ (R05238, EC 1.2.1.3). Catalysed by aldehyde dehydrogenase (NAD+): D5400_06935, D5400_10060.
